Inorganic Ion Transport and Metabolism in Gelidibacter algens ACAM 536
Subsystem of EMBL GEMs Gelidibacter algens ACAM 536, a genome-scale metabolic model of Gelidibacter algens ACAM 536. It holds 26 reactions and 20 genes.
The model file names no subsystems; reactions are grouped by the subsystem or pathway that their identifiers have in BiGG, VMH, KEGG or MetaCyc, so a group may be only a fragment of its pathway.

- Arsenate + 2 Reduced glutathione → Arsenite + Oxidized glutathione + H2O in the cytosol. Arsenate reductase (EC 1.20.4.1), encoded by WP_066438387.1.
- Calcium [cytosol] + Sodium [periplasm] ⇌ Sodium [cytosol] + Calcium [periplasm]. Calcium / sodium antiporter (1:1), encoded by WP_066432294.1.
- Cadmium [periplasm] → Cadmium [cytosol]. Cadmium (+2) transport in via permease (no H+), no gene assigned.
- H+ [cytosol] + 2 Chloride [periplasm] → 2 Chloride [cytosol] + H+ [periplasm]. Chloride transport out via proton antiport (2:1) (periplasm), encoded by WP_083993848.1.
- ATP [cytosol] + Co2+ [cytosol] + H2O [cytosol] → ADP [cytosol] + H+ [cytosol] + Phosphate [cytosol] + Co2+ [periplasm]. Cobalt (Co+2) ABC transporter (periplasm), encoded by WP_066437299.1.
- Cu2+ [periplasm] → Cu2+ [cytosol]. Copper transport in via permease (no H+), no gene assigned.
- Enterochelin + UDPglucose → H+ + UDP + Enterobactin monoglycosylated in the cytosol. Glycosyl transferase, no gene assigned.
- UDPglucose + Enterobactin monoglycosylated → H+ + UDP + Salmochelin-S4 in the cytosol. Glycosyl transferase, no gene assigned.
- ATP [cytosol] + H2O [cytosol] + Fe2+ [periplasm] → ADP [cytosol] + Fe2+ [cytosol] + H+ [cytosol] + Phosphate [cytosol]. Iron (II) transport via ABC system (periplasm), encoded by WP_066429439.1.
- ATP [cytosol] + H2O [cytosol] + Fe3+ [periplasm] → ADP [cytosol] + Fe3+ [cytosol] + H+ [cytosol] + Phosphate [cytosol]. Iron (III) transport via ABC system (periplasm to cytoplasm) (EC 3.6.3.30), encoded by WP_066434087.1 and WP_066434095.1 and WP_066434097.1.
- ATP [cytosol] + H2O [cytosol] + Magnesium [periplasm] → ADP [cytosol] + H+ [cytosol] + Magnesium [cytosol] + Phosphate [cytosol]. Magnesium (Mg+2) ABC transporter (ubtake, periplasm) (EC 3.6.3.2), encoded by WP_083993847.1.
- ATP [cytosol] + H2O [cytosol] + Molybdate [periplasm] → ADP [cytosol] + H+ [cytosol] + Molybdate [cytosol] + Phosphate [cytosol]. Molybdate transport via ABC system (periplasm) (EC 3.6.3.29), no gene assigned.
- Sodium [cytosol] + H+ [periplasm] → H+ [cytosol] + Sodium [periplasm]. Sodium transport out via proton antiport (cytoplasm to periplasm), encoded by WP_066430849.1 or WP_066432266.1.
- Ammonium [periplasm] ⇌ Ammonium [cytosol]. Ammonia reversible transport (periplasm), spontaneous (no gene).
- Nitric oxide [periplasm] ⇌ Nitric oxide [cytosol]. NO transport (diffusion), spontaneous (no gene).
- ATP [cytosol] + H2O [cytosol] + Salmochelin-S4-Fe-III [periplasm] → ADP [cytosol] + H+ [cytosol] + Phosphate [cytosol] + Salmochelin-S4-Fe-III [cytosol]. Salmochelin S4 Fe III transport via ABC system periplasm, no gene assigned.
- Reduced riboflavin + 2 Salmochelin-S4-Fe-III → 2 Fe2+ + 2 H+ + Riboflavin + 2 Salmochelin-S4 in the cytosol. Salmochelin S4 Fe III reduction Fe III unloading, no gene assigned.
- H+ [periplasm] + Salmochelin-S4 [periplasm] → H+ [cytosol] + Salmochelin-S4 [extracellular space]. Salmochelin S4 transport secretion periplasm, no gene assigned.
- H+ [periplasm] + Sulfate [periplasm] → H+ [cytosol] + Sulfate [cytosol]. Sulfate transport in via proton symport (periplasm to cytoplasm), no gene assigned.
- ATP [cytosol] + H2O [cytosol] + Thiosulfate [periplasm] → ADP [cytosol] + H+ [cytosol] + Phosphate [cytosol] + Thiosulfate [cytosol]. Thiosulfate transport via ABC system (periplasm) (EC 3.6.3.25), no gene assigned.
- H+ [periplasm] + Potassium [periplasm] → H+ [cytosol] + Potassium [cytosol]. Potassium transport in via proton symport (periplasm), encoded by WP_066433794.1 or WP_066437604.1 or (WP_066433794.1 and WP_066433796.1) or (WP_066435826.1 and WP_066435835.1 and WP_066438484.1).
- Potassium [cytosol] + H+ [periplasm] → H+ [cytosol] + Potassium [periplasm]. Potassium transport out via proton antiport (periplasm), encoded by WP_066437338.1.
- H+ [periplasm] + Nitrite [periplasm] ⇌ H+ [cytosol] + Nitrite [cytosol]. Nitrite transport in via proton symport, reversible (periplasm), encoded by WP_066430075.1.
- Nitrite [cytosol] + Nitrate [periplasm] → Nitrate [cytosol] + Nitrite [periplasm]. Nitrate transport in via nitrite antiport (periplasm), no gene assigned.
- ATP [cytosol] + H2O [cytosol] + Zinc [cytosol] → ADP [cytosol] + H+ [cytosol] + Phosphate [cytosol] + Zinc [periplasm]. Zinc (Zn+2) ABC transporter, efflux (periplasm) (EC 3.6.3.5), encoded by WP_066432366.1.
- Zinc [periplasm] → Zinc [cytosol]. Zinc transport in via permease (no H+), no gene assigned.